Pentose phosphate pathway in Tistlia consotensis USBA 355

Class: Carbohydrate degradation. Proteins placed by automatic annotation (unreviewed entries).

Sub-pathway: D-ribose 5-phosphate from D-ribulose 5-phosphate (non-oxidative stage)
Step 1 of 1: ribose-5-phosphate isomerase (EC 5.3.1.6). Genes: rpiA (SAMN05428998_103147, A0A1Y6BJ70), rpiA (SAMN05428998_116114, A0A1Y6CB87)
  aldehydo-D-ribose 5-phosphate = D-ribulose 5-phosphate [RHEA:14657]

Sub-pathway: D-glyceraldehyde 3-phosphate and beta-D-fructose 6-phosphate from D-ribose 5-phosphate and D-xylulose 5-phosphate (non-oxidative stage)
Step 2 of 3: transaldolase (EC 2.2.1.2). Genes: tal (SAMN05428998_103138, A0A1Y6BH07)
  D-sedoheptulose 7-phosphate + D-glyceraldehyde 3-phosphate = D-erythrose 4-phosphate + beta-D-fructose 6-phosphate [RHEA:17053]

Sub-pathway: D-ribulose 5-phosphate from D-glucose 6-phosphate (oxidative stage)
Step 1 of 3: glucose-6-phosphate dehydrogenase (NADP(+)) (EC 1.1.1.49); glucose-6-phosphate dehydrogenase [NAD(P)(+)] (EC 1.1.1.363). Genes: zwf (SAMN05428998_103143, A0A1Y6BC48), zwf (SAMN05428998_11046, A0A1Y6BX16)
  D-glucose 6-phosphate + NADP(+) = 6-phospho-D-glucono-1,5-lactone + NADPH + H(+) [RHEA:15841]
Step 2 of 3: 6-phosphogluconolactonase (EC 3.1.1.31). Genes: pgl (SAMN05428998_103145, A0A1Y6BDI6), pgl (SAMN05428998_11047, A0A1Y6C0Q8)
  6-phospho-D-glucono-1,5-lactone + H2O = 6-phospho-D-gluconate + H(+) [RHEA:12556]

Not placed at a step:
Other members. Genes: SAMN05428998_103141 (A0A1Y6BHD1)
